Biosynthesis of various other secondary metabolites - Rhizobium etli bv. mimosae Mim1
KEGG pathway rel00997
Organism: Rhizobium etli bv. mimosae Mim1 (Prokaryotes > Bacteria > Alphaproteobacteria > Rhizobium)
Genes are placed on KEGG's reference pathway by orthology. The organism may not use every step.
Class: Metabolism > Biosynthesis of other secondary metabolites

Reactions
L-Lysine => N6-Hydroxy-L-lysine. L-Lysine + Oxygen + NADPH + H+ <=> N6-Hydroxy-L-lysine + NADP+ + H2O (R00448, EC 1.14.13.59). Catalysed by lysine N6-hydroxylase: iucD (REMIM1_PF00420).
N6-Hydroxy-L-lysine => N6-Acetyl-N6-hydroxy-L-lysine. Acetyl-CoA + N6-Hydroxy-L-lysine <=> CoA + N6-Acetyl-N6-hydroxy-L-lysine (R03168, EC 2.3.1.102). Catalysed by acetyl CoA:N6-hydroxylysine acetyl transferase: iucB (REMIM1_PF00417).
